Cell cycle organisation > organelle division > plastid division > dynamin-like protein (ARC5)
Chenopodium quinoa, MapMan bin assignment (PLAZA 5.0)

Identifier: 13.6.1.3
Parent bin: Cell cycle organisation > organelle division > plastid division

Genes assigned to this bin (3):
- AUR62027388
- AUR62027389
- LOC110716742 (dynamin-like protein ARC5)
